AMP biosynthesis via de novo pathway in Aptenodytes forsteri

Class: Purine metabolism. Proteins placed by automatic annotation (unreviewed entries).

Sub-pathway: AMP from IMP
Step 2 of 2: adenylosuccinate lyase (EC 4.3.2.2). Genes: AS27_07897 (A0A087QLT0)
  (2S)-2-[5-amino-1-(5-phospho-beta-D-ribosyl)imidazole-4-carboxamido]succinate = 5-amino-1-(5-phospho-beta-D-ribosyl)imidazole-4-carboxamide + fumarate [RHEA:23920]
  N(6)-(1,2-dicarboxyethyl)-AMP = fumarate + AMP [RHEA:16853]
